A KEGG organism pathway
Organism: Ectothiorhodospiraceae bacterium BW-2 (Prokaryotes > Bacteria > other Gammaproteobacteria > unclassified Ectothiorhodospiraceae)
Projected from a reference pathway through KEGG orthologs, so not all of it need apply to this organism.
Only part of this genome's gene assignments is listed here.

Genes:
- gspC (D5085_15300): general secretion pathway protein C [K02452]
- gspH (D5085_15275): general secretion pathway protein H [K02457]
- gspL (D5085_17795): general secretion pathway protein L [K02461]
- secA (D5085_07875): preprotein translocase subunit SecA [K03070; EC 7.4.2.8]
- secB (D5085_09340): preprotein translocase subunit SecB [K03071]
- secE (D5085_05390): preprotein translocase subunit SecE [K03073]
- secF (D5085_01925): preprotein translocase subunit SecF [K03074]
- secG (D5085_02575): preprotein translocase subunit SecG [K03075]
- secY (D5085_05225): preprotein translocase subunit SecY [K03076]
- ftsY (D5085_15720): fused signal recognition particle receptor [K03110]
- tatA (D5085_07325): sec-independent protein translocase protein TatA [K03116]
- tatB (D5085_07320): sec-independent protein translocase protein TatB [K03117]
- tatC (D5085_07315): sec-independent protein translocase protein TatC [K03118]
- yajC (D5085_01935): preprotein translocase subunit YajC [K03210]
- yidC (D5085_04955): YidC/Oxa1 family membrane protein insertase [K03217]

Name of this pathway: Bacterial secretion system - Ectothiorhodospiraceae bacterium BW-2
KEGG pathway ebx03070
Class: Environmental Information Processing > Membrane transport
